Organism: Urocitellus parryii. Proteins placed by automatic annotation (unreviewed entries).

Sub-pathway: (S)-3-hydroxy-3-methylglutaryl-CoA from 3-isovaleryl-CoA
Step 1 of 3: isovaleryl-CoA dehydrogenase (EC 1.3.8.4); short-chain acyl-CoA dehydrogenase (EC 1.3.8.1). Genes: IVD (A0A8D2HUY0)
  3-methylbutanoyl-CoA + oxidized [electron-transfer flavoprotein] + H(+) = 3-methylbut-2-enoyl-CoA + reduced [electron-transfer flavoprotein] [RHEA:12276]
  pentanoyl-CoA + oxidized [electron-transfer flavoprotein] + H(+) = (2E)-pentenoyl-CoA + reduced [electron-transfer flavoprotein] [RHEA:43456]
  butanoyl-CoA + oxidized [electron-transfer flavoprotein] + H(+) = (2E)-butenoyl-CoA + reduced [electron-transfer flavoprotein] [RHEA:24004]
  hexanoyl-CoA + oxidized [electron-transfer flavoprotein] + H(+) = (2E)-hexenoyl-CoA + reduced [electron-transfer flavoprotein] [RHEA:43464]
Step 2 of 3: methylcrotonoyl-CoA carboxylase (EC 6.4.1.4). Genes: MCCC2 (A0A8D2HNU2)
  3-methylbut-2-enoyl-CoA + hydrogencarbonate + ATP = 3-methyl-(2E)-glutaconyl-CoA + ADP + phosphate + H(+) [RHEA:13589]

Pathway: L-leucine degradation (amino-acid degradation) in Urocitellus parryii.
